A KEGG organism pathway
Organism: Shewanella baltica OS195 (Prokaryotes > Bacteria > other Gammaproteobacteria > Shewanella)
The steps and any description are KEGG's general ones. This genome's genes are matched to them by orthology.

## Interactions and regulation (reference wiring, genes placed by orthology)
- Sbal195_1928 [qseC] activates Sbal195_1927 [qseB] and Sbal195_0056 [kdpE] by phosphorylation.
- Sbal195_3565 [luxS] is linked to R-THMF (relation type not given).

## Genes
- Sbal195_3565: quorum-sensing autoinducer 2 (AI-2), LuxS [K07173; EC 4.4.1.21]
- Sbal195_3893: RNA chaperone Hfq [K03666]
- Sbal195_2801: anthranilate synthase component I [K01657; EC 4.1.3.27]
- Sbal195_2802: glutamine amidotransferase of anthranilate synthase [K01658; EC 4.1.3.27]
- Sbal195_1291: phospho-2-dehydro-3-deoxyheptonate aldolase [K01626; EC 2.5.1.54]
- Sbal195_2603: phospho-2-dehydro-3-deoxyheptonate aldolase [K01626; EC 2.5.1.54]
- Sbal195_3828: phospho-2-dehydro-3-deoxyheptonate aldolase [K01626; EC 2.5.1.54]
- Sbal195_1928: integral membrane sensor signal transduction histidine kinase [K07645; EC 2.7.13.3]
- Sbal195_1927: two component transcriptional regulator, winged helix family [K07666]
- Sbal195_0056: two component transcriptional regulator, winged helix family [K07667]
- Sbal195_4690: P-type conjugative transfer ATPase TrbB [K20527; EC 7.4.2.8]
- Sbal195_4691: Conjugal transfer protein TrbC [K20528]
- Sbal195_4692: CagE TrbE VirB component of type IV transporter system [K20530; EC 7.4.2.8]
- Sbal195_4693: P-type conjugative transfer protein TrbJ [K20266]
- Sbal195_4694: P-type conjugative transfer protein TrbL [K07344]
- Sbal195_4695: conserved hypothetical conjugal transfer protein TrbF [K20531]
- Sbal195_4696: P-type conjugative transfer protein TrbG [K20532]
- Sbal195_4698: conjugation TrbI family protein [K20533]
- Sbal195_0080: AMP-dependent synthetase and ligase [K01897; EC 6.2.1.3]
- Sbal195_0356: AMP-dependent synthetase and ligase [K01897; EC 6.2.1.3]
- Sbal195_1058: AMP-dependent synthetase and ligase [K01897; EC 6.2.1.3]
- Sbal195_1898: AMP-dependent synthetase and ligase [K01897; EC 6.2.1.3]
- Sbal195_3873: transcriptional regulator, Crp/Fnr family [K10914]
- Sbal195_1690: GTP cyclohydrolase II [K01497; EC 3.5.4.25]
- Sbal195_3303: riboflavin biosynthesis protein RibD [K11752; EC 3.5.4.26, 1.1.1.193]
- Sbal195_2954: protein of unknown function DUF606 [K09936]
- Sbal195_2955: protein of unknown function DUF606 [K09936]
- Sbal195_0834: RND efflux system, outer membrane lipoprotein, NodT family [K18139]
- Sbal195_4521: 60 kDa inner membrane insertion protein [K03217]
- Sbal195_2874: peptidase S8 and S53 subtilisin kexin sedolisin [K14645; EC 3.4.21.-]
- Sbal195_3338: peptidase S8 and S53 subtilisin kexin sedolisin [K14645; EC 3.4.21.-]
- Sbal195_0187: preprotein translocase, SecE subunit [K03073]
- Sbal195_3420: preprotein translocase, SecG subunit [K03075]
- Sbal195_0220: preprotein translocase, SecY subunit [K03076]
- Sbal195_2881: preprotein translocase, YajC subunit [K03210]
- Sbal195_0421: preprotein translocase, SecA subunit [K03070; EC 7.4.2.8]
- Sbal195_4295: signal recognition particle-docking protein FtsY [K03110]
- Sbal195_0049: protein-export protein SecB [K03071]
- Sbal195_1286: signal recognition particle protein [K03106; EC 3.6.5.4]

## Compounds on the reference map, across all species
Oxygen; Orthophosphate; Sulfate; Succinate semialdehyde; 4-Aminobutanoate; L-Noradrenaline; L-Adrenaline; L-Fucose; N-Butyryl-L-homoserine lactone; N-(3-Oxooctanoyl)homoserine lactone; N-Heptanoylhomoserine lactone; N-(3-Hydroxy-7-cis-tetradecenoyl)homoserine lactone; 2-Heptyl-3-hydroxy-quinolone; AI-2; 3',5'-Cyclic diGMP; CAI-1; N-Acyl-L-homoserine lactone; cis-11-Methyl-2-dodecenoic acid; 2-Heptyl-4(1H)-quinolone; N-(4-Coumaroyl)-L-homoserine lactone; (4S)-4-Hydroxy-5-phosphooxypentane-2,3-dione; N-(3-Hydroxybutanoyl)-L-homoserine lactone; N-Hexanoyl-L-homoserine lactone; N-(3-Oxohexanoyl)-L-homoserine lactone; N-Octanoyl-L-homoserine lactone; N-3-Hydroxyoctanoyl-L-homoserine lactone; N-3-Oxo-dodecanoyl-L-homoserine lactone; cis-2-Dodecenoic acid; AIP-1; CSP; CSP; Blp; SHP2; SHP3; cCF10; iCF10; cAD1; iAD1; ComX pheromone; PhrA pentapeptide; PhrC pentapeptide; PhrE pentapeptide; PhrF pentapeptide; PhrG pentapeptide; PhrH pentapeptide; PhrK pentapeptide; NprX peptide; PapR peptide; AIP-2; AIP-3; AIP-4; AgrD peptide; AgrD1 peptide; GBAP; R-THMF

Name of this pathway: Quorum sensing - Shewanella baltica OS195
KEGG pathway sbn02024
Class: Cellular Processes > Cellular community - prokaryotes

Quorum sensing (QS) is a regulatory system that allows bacteria to share information about cell density and adjust gene expression accordingly. All QS bacteria produce and release chemical signal molecules called autoinducers (AIs) that increase in concentration as a function of cell density. The most commonly studied AIs belong to one of the following three categories: acylated homoserine lactones, also referred to as AI-1, used by Gram-negative bacteria; peptide signals, used by Gram-positive bacteria; and AI-2, used by both Gram-negative and Gram-positive bacteria. QS can be divided into at least 4 steps: production of AIs by the bacterial cell; release of AIs, either actively or passively, into the surrounding environment; recognition of AIs by specific receptors; and leading to changes in gene regulation once they exceed a threshold concentration. The processes controlled by QS include virulence, competence, conjugation, antibiotic production, motility, sporulation, and biofilm formation.

## Related pathways
- Flagellar assembly
